# Predicted complex DDX23-EFTUD2-PAXBP1-PRPF6 and others
Organism: Homo sapiens
Complex Portal accession: CPX-24717

Components:
SNRNP200 (U5 small nuclear ribonucleoprotein 200 kDa helicase, UniProt O75643)
PRPF6 (Pre-mRNA-processing factor 6, UniProt O94906)
EFTUD2 (116 kDa U5 small nuclear ribonucleoprotein component, UniProt Q15029)
PRPF8 (Pre-mRNA-processing-splicing factor 8, UniProt Q6P2Q9)
SNRNP40 (U5 small nuclear ribonucleoprotein 40 kDa protein, UniProt Q96DI7)
DDX23 (Probable ATP-dependent RNA helicase DDX23, UniProt Q9BUQ8)
ZNHIT2 (Zinc finger HIT domain-containing protein 2, UniProt Q9UHR6)
PAXBP1 (PAX3- and PAX7-binding protein 1, UniProt Q9Y5B6)

hu.MAP: huMAP3_00960.1
Evidence: machine learning method evidence used in automatic assertion (ECO:0008004)